Methylglyoxal degradation in Methyloceanibacter superfactus

Class: Secondary metabolite metabolism. Proteins placed by automatic annotation (unreviewed entries).

Sub-pathway: (R)-lactate from methylglyoxal
Step 2 of 2: hydroxyacylglutathione hydrolase (EC 3.1.2.6). Genes: gloB (AUC69_01760, A0A1E3VSX3)
  an S-(2-hydroxyacyl)glutathione + H2O = a 2-hydroxy carboxylate + glutathione + H(+) [RHEA:21864]
